Glycine, serine and threonine metabolism in Penicillium vulpinum
Subsystem of Pvulpinum (Penicillium-GEMs), a genome-scale metabolic model of Penicillium vulpinum. It holds 3 reactions and 5 genes.
The model file names no subsystems; reactions are grouped by the subsystem or pathway that their identifiers have in BiGG, VMH, KEGG or MetaCyc, so a group may be only a fragment of its pathway.

- L-serine + (1S,2R)-1-C-(indol-3-yl)glycerol 3-phosphate <-> D-glyceraldehyde 3-phosphate + L-tryptophan + H2O in the CCO-CYTOSOL. no name ENZRXN-2664, encoded by PENSP8T00000006071 or PENSP8T00000009887.
- NADP+ + choline <-> NADPH + H+ + betaine aldehyde in the CCO-CYTOSOL. choline monooxygenase (NADP), encoded by PENSP8T00000000405 or PENSP8T00000004281.
- L-serine -> pyruvate + ammonium in the CCO-CYTOSOL. no name _4.3.1.17-RXN, encoded by PENSP8T00000005499.

Genes: PENSP8T00000006071, PENSP8T00000009887, PENSP8T00000000405, PENSP8T00000004281, PENSP8T00000005499